Malonyl-CoA biosynthesis in Engelhardtia mirabilis

Class: Lipid metabolism. Proteins placed by automatic annotation (unreviewed entries).

Sub-pathway: malonyl-CoA from acetyl-CoA
Step 1 of 1: biotin carboxylase (EC 6.3.4.14). Genes: accC_1 (Pla133_24940, A0A518BKB2)
  N(6)-biotinyl-L-lysyl-[protein] + hydrogencarbonate + ATP = N(6)-carboxybiotinyl-L-lysyl-[protein] + ADP + phosphate + H(+) [RHEA:13501]
Step 1 of 1: acetyl-CoA carboxytransferase (EC 2.1.3.15). Genes: accD (Pla133_23080, A0A518BJS0), accA (Pla133_24190, A0A518BK31)
  N(6)-carboxybiotinyl-L-lysyl-[protein] + acetyl-CoA = N(6)-biotinyl-L-lysyl-[protein] + malonyl-CoA [RHEA:54728]
